KBase model GCF_001077715.1: Biotin metabolism
Organism: Candidatus Coxiella mudrowiae
3 reactions and 3 genes.
The model file names no subsystems; reactions are grouped by the subsystem or pathway that their identifiers have in BiGG, VMH, KEGG or MetaCyc, so a group may be only a fragment of its pathway.

1. 6-Carboxyhexanoyl-CoA:L-alanine C-carboxyhexanoyltransferase (decarboxylating), EC 2.3.1.47
   L-Alanine + H+ + Pimeloyl-CoA => CoA + CO2 + 8-Amino-7-oxononanoate  (cytosol)
   Genes: CleRt_RS05080

2. S-Adenosyl-L-methionine:8-amino-7-oxononanoate aminotransferase, EC 2.6.1.62
   S-Adenosyl-L-methionine + 8-Amino-7-oxononanoate <=> 7-8-Diaminononanoate + S-Adenosyl-4-methylthio-2-oxobutanoate  (cytosol)
   Genes: CleRt_RS05090

3. 7,8-Diaminononanoate:carbon-dioxide cyclo-ligase, EC 6.3.3.3
   ATP + CO2 + 7-8-Diaminononanoate => ADP + Phosphate + 3 H+ + Dethiobiotin  (cytosol)
   Genes: CleRt_RS05065

Genes: CleRt_RS05090, CleRt_RS05065, CleRt_RS05080